A KEGG organism pathway
Organism: Aurantimicrobium sp. MWH-Uga1 (Prokaryotes > Bacteria > Actinomycetota > Aurantimicrobium)
Projected from a reference pathway through KEGG orthologs, so not all of it need apply to this organism.

## Genes
- AURUGA1_00319: 5-formyltetrahydrofolate cyclo-ligase family protein [K01934; EC 6.3.3.2]
- glyA1 (AURUGA1_00267): Serine hydroxymethyltransferase 1 [K00600; EC 2.1.2.1]
- mmuM (AURUGA1_00331): Homocysteine S-methyltransferase [K00547; EC 2.1.1.10]
- metH (AURUGA1_00093): Methionine synthase [K00548; EC 2.1.1.13]

This pathway is Folate transport and metabolism - Aurantimicrobium sp. MWH-Uga1.
KEGG pathway auw04981
Class: Organismal Systems > Digestive system
